Citrate cycle (TCA cycle) in Staphylococcus carnosus (strain TM300)
Subsystem of Path2Models BMID000000142002, a genome-scale metabolic model of Staphylococcus carnosus (strain TM300). It holds 26 reactions and 27 genes.
The model assigns no subsystems; reactions are grouped by the KEGG pathway of their KEGG reaction, so a group may be only a fragment of its pathway. Arrows are two-way because the pipeline did not curate directions.

1. oxalosuccinate carboxy-lyase (2-oxoglutarate-forming) (MNXR5404_i), EC 1.1.1.41, 1.1.1.42, 4.1.1.-
   H(+) + oxalatosuccinate(3-) ⇌ CO(2) + 2-oxoglutarate  (intracellular)
   Genes: Sca_1300

2. 2-oxoglutarate:ferredoxin oxidoreductase (decarboxylating) (MNXR3972_i), EC 1.2.7.3
   2 H(+) + CO(2) + 2 reduced ferredoxin + succinyl-CoA(5-) ⇌ CoA + 2 oxidized ferredoxin + 2-oxoglutarate  (intracellular)
   Genes: Sca_0932 or Sca_0933 or Sca_0722 or Sca_1057 or Sca_1058 or Sca_1140

3. R00621 (MNXR59171_i), EC 1.2.4.2
   2 H(+) + 2-oxoglutarate + Thiamine diphosphate ⇌ CO(2) + 3-Carboxy-1-hydroxypropyl-ThPP  (intracellular)
   Genes: Sca_1058 or Sca_0722 or Sca_0932 or Sca_0933 or Sca_1057 or Sca_1140

4. R03316 (MNXR59473_i), EC 1.2.4.2
   [Dihydrolipoyllysine-residue succinyltransferase] S-succinyldihydrolipoyllysine + Thiamine diphosphate ⇌ 3-Carboxy-1-hydroxypropyl-ThPP + Enzyme N6-(lipoyl)lysine  (intracellular)
   Genes: Sca_1058 or Sca_0722 or Sca_0932 or Sca_0933 or Sca_1057 or Sca_1140

5. R03270 (MNXR59470_i), EC 1.2.4.1
   H(+) + [Dihydrolipoyllysine-residue acetyltransferase] S-acetyldihydrolipoyllysine + Thiamine diphosphate ⇌ 2-Hydroxyethyl-ThPP + Enzyme N6-(lipoyl)lysine  (intracellular)
   Genes: Sca_0719 or Sca_0720 or Sca_0721 or Sca_0722 or Sca_1140

6. pyruvate:thiamin diphosphate acetaldehydetransferase (decarboxylating) (MNXR59103_i), EC 1.2.4.1, 2.2.1.6, 4.1.1.1
   H(+) + H(+) + pyruvate + Thiamine diphosphate ⇌ CO(2) + 2-Hydroxyethyl-ThPP  (intracellular)
   Genes: Sca_0719 or Sca_0720 or Sca_1560 or Sca_1561 or Sca_0721 or Sca_0722 or Sca_1140

7. ATP:oxaloacetate carboxy-lyase (transphosphorylating;phosphoenolpyruvate-forming) (MNXR4383_i), EC 4.1.1.49
   CO(2) + ADP + phosphoenolpyruvate ⇌ ATP + oxaloacetate  (intracellular)
   Genes: Sca_1390

8. acetyl-CoA:oxaloacetate C-acetyltransferase (thioester-hydrolysing) (MNXR1298_i), EC 2.3.3.1, 2.3.3.3, 4.1.3.7
   H2O + acetyl-CoA(4-) + oxaloacetate ⇌ H(+) + CoA + citrate  (intracellular)
   Genes: Sca_1301

9. citrate hydro-lyase (cis-aconitate-forming) (MNXR443_i), EC 4.2.1.3, 4.2.1.4
   H2O + cis-aconitate(3-) ⇌ citrate  (intracellular)
   Genes: Sca_0991

10. acetyl-CoA:oxaloacetate C-acetyltransferase [(pro-S)-carboxymethyl-forming, ADP-phosphorylating] (MNXR389_i), EC 2.3.3.8, 4.1.3.6
   CoA + citrate + ATP ⇌ acetyl-CoA(4-) + oxaloacetate + ADP + phosphate  (intracellular)
   Genes: Sca_1301

11. acetyl-CoA:enzyme N6-(dihydrolipoyl)lysine S-acetyltransferase (MNXR15075_i), EC 2.3.1.12
   dihydrolipoylprotein + acetyl-CoA(4-) ⇌ CoA + [Dihydrolipoyllysine-residue acetyltransferase] S-acetyldihydrolipoyllysine  (intracellular)
   Genes: Sca_0721 or Sca_0719 or Sca_0720 or Sca_0722 or Sca_1140

12. pyruvate:ferredoxin 2-oxidoreductase (CoA-acetylating) (MNXR56605_i), EC 1.2.7.-, 1.2.7.1
   H(+) + CO(2) + reduced ferredoxin + acetyl-CoA(4-) ⇌ CoA + oxidized ferredoxin + pyruvate  (intracellular)
   Genes: Sca_0719 or Sca_0720 or Sca_0721 or Sca_0722 or Sca_1140 or Sca_2017

13. Pyruvate:carbon-dioxide ligase (ADP-forming) (MNXR4112_i), EC 6.4.1.1
   pyruvate + ATP + bicarbonate ⇌ H(+) + oxaloacetate + ADP + phosphate  (intracellular)
   Genes: Sca_0740

14. (S)-malate:NAD+ oxidoreductase (MNXR3464_i), EC 1.1.1.299, 1.1.1.37, 1.1.1.38
   H(+) + NADH(2-) + oxaloacetate ⇌ NAD(+) + (S)-malate  (intracellular)
   Genes: Sca_0338

15. (S)-malate hydro-lyase (fumarate-forming) (MNXR2338_i), EC 4.2.1.2
   H2O + fumarate(2-) ⇌ (S)-malate  (intracellular)
   Genes: Sca_1426

16. enzyme N6-(dihydrolipoyl)lysine:NAD+ oxidoreductase (MNXR60456_i), EC 1.8.1.4
   H(+) + NADH(2-) + Enzyme N6-(lipoyl)lysine ⇌ dihydrolipoylprotein + NAD(+)  (intracellular)
   Genes: Sca_0722 or Sca_1140 or Sca_0932 or Sca_0933 or Sca_1057 or Sca_1058 or Sca_1137 or Sca_1138 or Sca_1139 or Sca_0719 or Sca_0720 or Sca_0721

17. succinyl-CoA:enzyme N6-(dihydrolipoyl)lysine S-succinyltransferase (MNXR15076_i), EC 2.3.1.61
   dihydrolipoylprotein + succinyl-CoA(5-) ⇌ CoA + [Dihydrolipoyllysine-residue succinyltransferase] S-succinyldihydrolipoyllysine  (intracellular)
   Genes: Sca_1057 or Sca_0722 or Sca_0932 or Sca_0933 or Sca_1058 or Sca_1140

18. Isocitrate:NAD+ oxidoreductase (decarboxylating) (MNXR31728_i), EC 1.1.1.286, 1.1.1.41
   NAD(+) + isocitrate(3-) ⇌ NADH(2-) + CO(2) + 2-oxoglutarate  (intracellular)
   Genes: Sca_1300

19. GTP:oxaloacetate carboxy-lyase (adding GTP;phosphoenolpyruvate-forming) (MNXR55831_i), EC 4.1.1.32
   H(+) + oxaloacetate + GTP ⇌ CO(2) + GDP(2-) + phosphoenolpyruvate  (intracellular)
   Genes: Sca_1390

20. ITP:oxaloacetate carboxy-lyase (adding ITP; phosphoenolpyruvate-forming) (MNXR57656_i), EC 4.1.1.32, 4.1.1.49
   H(+) + CO(2) + phosphoenolpyruvate + IDP ⇌ ITP(3-) + oxaloacetate  (intracellular)
   Genes: Sca_1390

21. Succinate:CoA ligase (IDP-forming) (MNXR59181_i), EC 6.2.1.4
   H(+) + phosphate + IDP + succinyl-CoA(5-) ⇌ CoA + succinate(2-) + ITP(3-)  (intracellular)
   Genes: Sca_0882 or Sca_0883

22. Succinate:CoA ligase (ADP-forming) (MNXR4958_i), EC 6.2.1.4, 6.2.1.5
   ADP + phosphate + succinyl-CoA(5-) ⇌ CoA + succinate(2-) + ATP  (intracellular)
   Genes: Sca_0882 or Sca_0883

23. Succinate:CoA ligase (GDP-forming) (MNXR55927_i), EC 6.2.1.4
   H(+) + CoA + succinate(2-) + GTP ⇌ GDP(2-) + phosphate + succinyl-CoA(5-)  (intracellular)
   Genes: Sca_0882 or Sca_0883

24. Succinate:ubiquinone oxidoreductase (MNXR35686_i), EC 1.3.5.1
   succinate(2-) + Ubiquinone ⇌ Ubiquinol + fumarate(2-)  (intracellular)
   Genes: Sca_0765 or Sca_0766 or Sca_0767

25. Isocitrate:NADP+ oxidoreductase (MNXR35657_i), EC 1.1.1.42
   H(+) + oxalatosuccinate(3-) + NADPH ⇌ NADP(+) + isocitrate(3-)  (intracellular)
   Genes: Sca_1300

26. isocitrate hydro-lyase (cis-aconitate-forming) (MNXR30609_i), EC 4.2.1.3
   H2O + cis-aconitate(3-) ⇌ isocitrate(3-)  (intracellular)
   Genes: Sca_0991